One subsystem of Gut microbiome atlas model msp_1993, a genome-scale metabolic model of unclassified Clostridiales 5 (metagenomic species pangenome msp_1993): 28 reactions.
The model file names no subsystems; reactions are grouped by the subsystem or pathway that their identifiers have in BiGG, VMH, KEGG or MetaCyc, so a group may be only a fragment of its pathway.

1. serine O-acetyltransferase, EC 2.3.1.30
   Acetyl-CoA + L-Serine → CoA + O-Acetyl-L-serine  (cytosol)

2. O3-Acetyl-L-serine acetate-lyase (adding hydrogen sulfide), EC 2.5.1.47, 2.5.1.65, 4.2.99.8
   H2S + O-Acetyl-L-serine → Acetate + H+ + L-Cysteine  (cytosol)

3. L-Cysteine L-homocysteine-lyase (deaminating), EC 4.1.99.1, 4.4.1.1, 4.4.1.8
   H2O + L-Cysteine → NH3 + Pyruvate + H2S  (cytosol)

4. L-Cystine Lysteine-lyase (deaminating), EC 4.4.1.1, 4.4.1.8
   H2O + L-Cystine ⇌ NH3 + Pyruvate + Thiocysteine  (cytosol)

5. O-Acetyl-L-homoserine acetate-lyase (adding methanethiol), EC 2.5.1.49, 4.2.99.8, 4.2.99.10
   H2S + O-Acetyl-L-homoserine → Acetate + H+ + Homocysteine  (cytosol)

6. S-Adenosyl-L-homocysteine hydrolase, EC 3.3.1.1
   Adenosine + Homocysteine → H2O + S-Adenosyl-homocysteine  (cytosol)

7. S-Adenosyl-L-homocysteine homocysteinylribohydrolase, EC 3.2.2.9
   H2O + S-Adenosyl-homocysteine ⇌ Adenine + S-Ribosylhomocysteine  (cytosol)

8. Methylthioadenosine methylthioribohydrolase, EC 3.2.2.16, 3.2.2.9
   H2O + 5-Methylthioadenosine ⇌ Adenine + 5-Methylthio-D-ribose  (cytosol)

9. 5'-Methylthioadenosine:orthophosphate, EC 2.4.2.28
   Phosphate + H+ + 5-Methylthioadenosine ⇌ Adenine + methylthioribose-1-phosphate  (cytosol)

10. 5-Methylthio-5-deoxy-D-ribose-1-phosphate ketol-isomerase, EC 5.3.1.23
   methylthioribose-1-phosphate ⇌ methylthioribulose-1-phosphate  (cytosol)

11. S-Methyl-5-thio-D-ribulose-1-phosphate hydro-lyase, EC 4.2.1.109
   methylthioribulose-1-phosphate → H2O + 2,3-diketo5-methylthio-1-phosphopentane  (cytosol)

12. 2,3-diketo-5-methylthiopentyl-1-phosphate enolase, EC 3.1.3.77
   2,3-diketo5-methylthio-1-phosphopentane ⇌ H+ + 2-Hydroxy-3-keto-5-methylthiopentenyl-1-phosphate  (cytosol)

13. 2-hydroxy-3-keto-5-methylthiopentenyl-1-phosphate phophatase, EC 3.1.3.77
   H2O + 2-Hydroxy-3-keto-5-methylthiopentenyl-1-phosphate → Phosphate + H+ + 1,2-dihydroxy-3-keto-5-methylthiopentene  (cytosol)

14. 1,2-dihydroxy-5-(methylthio)pent-1-en-3-one:oxygen oxidoreductase, EC 1.13.11.54
   O2 + 1,2-dihydroxy-3-keto-5-methylthiopentene → Formate + H+ + 4-methylthio 2-oxobutyrate  (cytosol)

15. 2-keto-4-methylthiobutyrate transamination, EC 2.6.1.5, 2.6.1.57
   L-Glutamate + 4-methylthio 2-oxobutyrate ⇌ 2-Oxoglutarate + L-Methionine  (cytosol)

16. L-Cysteine:2-oxoglutarate aminotransferase, EC 2.6.1.3, 2.6.1.1
   2-Oxoglutarate + L-Cysteine ⇌ L-Glutamate + Mercaptopyruvate  (cytosol)

17. L-Cysteate:2-oxoglutarate aminotransferase, EC 2.6.1.1
   2-Oxoglutarate + L-Cysteate ⇌ L-Glutamate + 3-Sulfopyruvate  (cytosol)

18. 3-Sulfino-L-alanine:2-oxoglutarate aminotransferase, EC 2.6.1.1
   L-Glutamate + 3-Sulfinopyruvate → 2-Oxoglutarate + 3-Sulfinoalanine  (cytosol)

19. ATP:L-methione S-adenosyltransferase, EC 2.5.1.6
   H2O + ATP + L-Methionine ⇌ Phosphate + PPi + S-Adenosyl-L-methionine  (cytosol)

20. S-Adenosyl-L-methionine carboxy-lyase, EC 4.1.1.50
   S-Adenosyl-L-methionine + H+ → CO2 + S-Adenosylmethioninamine  (cytosol)

21. S-Adenosylmethioninamine:putrescine 3-aminopropyltransferase, EC 2.5.1.16
   Putrescine + S-Adenosylmethioninamine → H+ + 5-Methylthioadenosine + Spermidine  (cytosol)

22. S-Adenosyl-L-methionine:L-homocysteine S-methyltransferase, EC 2.1.1.10
   S-Adenosyl-L-methionine + Homocysteine → S-Adenosyl-homocysteine + L-Methionine + H+  (cytosol)

23. S-Adenosyl-L-methionine:DNA (cytosine-5-)-methyltransferase, EC 2.1.1.37
   S-Adenosyl-L-methionine + DNA cytosine → S-Adenosyl-homocysteine + H+ + DNA 5-methylcytosine  (cytosol)

24. 5-Methyltetrahydrofolate:L-homocysteine S-methyltransferase, EC 2.1.1.13, 2.1.1.14
   5-Methyltetrahydrofolate + Homocysteine → L-Methionine + Tetrahydrofolate  (cytosol)

25. L-Cysteine:oxygen oxidoreductase, EC 1.13.11.20
   O2 + L-Cysteine → H+ + 3-Sulfinoalanine  (cytosol)

26. D-Cysteine sulfide-lyase (deaminating), EC 4.4.1.15
   H2O + D-Cysteine → NH3 + Pyruvate + H2S  (cytosol)

27. O-Acetyl-L-homoserine acetate-lyase (adding methanethiol), EC 2.5.1.49
   H2S2O3 + O-Acetyl-L-homoserine + trdrd → Acetate + Sulfite + Homocysteine + trdox  (cytosol)

28. L-cysteate bisulfite-lyase (deaminating), EC 4.4.1.25
   H2O + L-Cysteate → NH3 + Pyruvate + Sulfite  (cytosol)

Subsystem: Cysteine and methionine metabolism